Erythritol degradation in Microvirga thermotolerans

Class: Carbohydrate metabolism. Proteins placed by automatic annotation (unreviewed entries).

Member: L-erythrulose-1-phosphate isomerase (EC 5.3.1.33). Genes: tpiA (GDR74_09430, A0A5P9JYE7)
  L-erythrulose 1-phosphate = D-erythrulose 4-phosphate [RHEA:49588]
